Organism: Pontimicrobium aquaticum. Proteins placed by automatic annotation (unreviewed entries).

Other members. Genes: E5167_06745 (A0A4V6WEB3)

Pathway: dimethylallyl diphosphate biosynthesis (isoprenoid biosynthesis) in Pontimicrobium aquaticum.
